A KEGG organism pathway
Organism: Malus domestica (apple) (Eukaryotes > Plants > Eudicots > Rose family)
Genes are placed on KEGG's reference pathway by orthology. The organism may not use every step.

## Genes
103409337: exodeoxyribonuclease III [K01142; EC 3.1.11.2]
103402771: LOW QUALITY PROTEIN: uncharacterized protein LOC103402771 [K01246; EC 3.2.2.20]
103414261: uncharacterized protein LOC103414261 [K01246; EC 3.2.2.20]
103427927: uncharacterized protein LOC103427927 [K01246; EC 3.2.2.20]
103440512: LOW QUALITY PROTEIN: uncharacterized protein LOC103440512 [K01246; EC 3.2.2.20]
103413836: DNA-3-methyladenine glycosylase-like isoform X1 [K01247; EC 3.2.2.21]
103438276: DNA polymerase epsilon subunit 2 [K02325; EC 2.7.7.7]
103453357: DNA polymerase epsilon subunit 3 [K02326; EC 2.7.7.7]
103428006: DNA polymerase delta subunit 1 [K02327; EC 2.7.7.7]
103454327: DNA polymerase delta small subunit isoform X1 [K02328]
103430112: DNA polymerase I [K02335; EC 2.7.7.7]
103448783: uncharacterized protein LOC103448783 [K03504]
114826196: DNA polymerase delta subunit 4 [K03505]
103425492: DNA polymerase lambda [K03512; EC 2.7.7.7, 4.2.99.-]
103400293: A/G-specific adenine glycosylase [K03575; EC 3.2.2.31]
103403419: uracil-DNA glycosylase [K03648; EC 3.2.2.27]
114820982: DNA-3-methyladenine glycosylase [K03652; EC 3.2.2.21]
139192190: N-glycosylase/DNA lyase [K03660; EC 3.2.2.-, 4.2.99.18]
103427661: flap endonuclease 1 isoform X1 [K04799; EC 3.1.-.-]
103400296: poly(ADP-ribose) glycohydrolase [K07759; EC 3.2.1.143]
103423049: polynucleotide 3'-phosphatase ZDP isoform X1 [K08073; EC 3.1.3.32, 2.7.1.78]
103436081: formamidopyrimidine-DNA glycosylase [K10563; EC 3.2.2.23, 4.2.99.18]
103408270: replication factor C subunit 2 [K10755]
103432668: poly [ADP-ribose] polymerase 2-like isoform X1 [K10798; EC 2.4.2.-]
103441354: protein mono-ADP-ribosyltransferase 3/4 [K10798; EC 2.4.2.-]
114823225: methyl-CpG-binding domain protein 4 [K10801; EC 3.2.2.-]
103405499: DNA-repair protein XRCC1 [K10803]
103446679: tyrosyl-DNA phosphodiesterase 1 [K10862; EC 3.1.4.-]
103425917: aprataxin [K10863; EC 3.6.1.70, 3.6.1.71, 3.6.1.72]

Name of this pathway: Base excision repair - Malus domestica (apple)
KEGG pathway mdm03410
Class: Genetic Information Processing > Replication and repair

Base excision repair (BER) is the predominant DNA damage repair pathway for the processing of small base lesions, derived from oxidation and alkylation damages. BER is normally defined as DNA repair initiated by lesion-specific DNA glycosylases and completed by either of the two sub-pathways: short-patch BER where only one nucleotide is replaced and long-patch BER where 2-13 nucleotides are replaced. Each sub-pathway of BER relies on the formation of protein complexes that assemble at the site of the DNA lesion and facilitate repair in a coordinated fashion. This process of complex formation appears to provide an increase in specificity and efficiency to the BER pathway, thereby facilitating the maintenance of genome integrity by preventing the accumulation of highly toxic repair intermediates.
